Agmatine biosynthesis in Pantoea agglomerans

Class: Amine and polyamine biosynthesis. Proteins placed by automatic annotation (unreviewed entries).

Sub-pathway: agmatine from L-arginine
Step 1 of 1: arginine decarboxylase (EC 4.1.1.19). Genes: speA (C7430_103271, A0A349IG65)
  L-arginine + H(+) = agmatine + CO2 [RHEA:17641]
